Glyoxylate and dicarboxylate metabolism - Debaryomyces hansenii
KEGG pathway dha00630
Organism: Debaryomyces hansenii (Eukaryotes > Fungi > Ascomycetes > Pichiomycetes)
The steps and any description are KEGG's general ones. This genome's genes are matched to them by orthology.
Class: Metabolism > Carbohydrate metabolism

[Glyoxylate cycle (module M00012, complete in this genome)]
(1) Acetyl-CoA + Oxaloacetate <=> Citrate. Citrate + CoA <=> Acetyl-CoA + H2O + Oxaloacetate (R00351, EC 2.3.3.1). Catalysed by citrate synthase: DEHA2F20394g.
(2) Citrate <=> cis-Aconitate. Citrate <=> cis-Aconitate + H2O (R01325, EC 4.2.1.3). Catalysed by aconitate hydratase: DEHA2E02266g.
(3) cis-Aconitate <=> Isocitrate. Isocitrate <=> cis-Aconitate + H2O (R01900, EC 4.2.1.3). Catalysed by aconitate hydratase: DEHA2E02266g.
(4) Isocitrate => Glyoxylate. Isocitrate <=> Succinate + Glyoxylate (R00479, EC 4.1.3.1). Catalysed by isocitrate/methylisocitrate lyase: DEHA2D12936g.
(5) Acetyl-CoA + Glyoxylate <=> (S)-Malate. (S)-Malate + CoA <=> Acetyl-CoA + H2O + Glyoxylate (R00472, EC 2.3.3.9). Catalysed by malate synthase: DEHA2E13530g.
(6) (S)-Malate <=> Oxaloacetate. (S)-Malate + NAD+ <=> Oxaloacetate + NADH + H+ (R00342, EC 1.1.1.37). Catalysed by malate dehydrogenase: DEHA2B02596g, DEHA2B03058g, DEHA2F09020g.

[Photorespiration (module M00532, partly present)]
(1) D-Ribulose 1,5-bisphosphate => 2-Phosphoglycolate + 3-Phospho-D-glycerate. Reaction R03140. No gene is listed for this step.
(2) 2-Phosphoglycolate => Glycolate. Reaction R01334. No gene is listed for this step.
(3) Glycolate + Oxygen <=> Glyoxylate + Hydrogen peroxide (R00475, EC 1.1.3.15). Catalysed by (S)-2-hydroxy-acid oxidase: DEHA2C01584g.
(4) Hydrogen peroxide => Oxygen. 2 Hydrogen peroxide <=> Oxygen + 2 H2O (R00009, EC 1.11.1.6). Catalysed by catalase: DEHA2B16214g, DEHA2F10582g.
(5) From the product of step 3: Glyoxylate + L-Glutamate => 2-Oxoglutarate + Glycine. Glycine + 2-Oxoglutarate <=> Glyoxylate + L-Glutamate (R00372, EC 2.6.1.44). Catalysed by alanine-glyoxylate transaminase / serine-glyoxylate transaminase / serine-pyruvate transaminase: DEHA2E01694g, DEHA2G07854g.
Alternative to step 5: Glyoxylate => Glycine. L-Alanine + Glyoxylate <=> Pyruvate + Glycine (R00369, EC 2.6.1.44). Catalysed by alanine-glyoxylate transaminase / serine-glyoxylate transaminase / serine-pyruvate transaminase: DEHA2E01694g, DEHA2G07854g.
(6) Glycine => L-Serine. 5,10-Methylenetetrahydrofolate + Glycine + H2O <=> Tetrahydrofolate + L-Serine (R00945, EC 2.1.2.1). Catalysed by glycine hydroxymethyltransferase: DEHA2E06600g.
(7) L-Serine + Glyoxylate <=> Hydroxypyruvate + Glycine (R00588, EC 2.6.1.45). Catalysed by alanine-glyoxylate transaminase / serine-glyoxylate transaminase / serine-pyruvate transaminase: DEHA2E01694g, DEHA2G07854g.
(8) Hydroxypyruvate => D-Glycerate. D-Glycerate + NAD+ <=> Hydroxypyruvate + NADH + H+ (R01388, EC 1.1.1.26). Catalysed by glyoxylate reductase: DEHA2C09724g, DEHA2C14916g.
(9) D-Glycerate => 3-Phospho-D-glycerate. ATP + D-Glycerate <=> ADP + 3-Phospho-D-glycerate (R01514, EC 2.7.1.31). Catalysed by D-glycerate 3-kinase: DEHA2G06952g.
(10) From the product of step 7: Glycine => Ammonia. Glycine + Tetrahydrofolate + NAD+ <=> 5,10-Methylenetetrahydrofolate + Ammonia + CO2 + NADH + H+ (R01221, EC 1.4.1.27). Catalysed by glycine cleavage system P protein (glycine dehydrogenase): DEHA2F03806g; dihydrolipoyl dehydrogenase: DEHA2C01342g; glycine cleavage system T protein (aminomethyltransferase): DEHA2C04708g; glycine cleavage system H protein: DEHA2D05368g.

[Further reactions]
Acetyl-CoA => Acetoacetyl-CoA. 2 Acetyl-CoA <=> CoA + Acetoacetyl-CoA (R00238, EC 2.3.1.9). Catalysed by acetyl-CoA C-acetyltransferase: DEHA2F08712g.
Formate <=> CO2. Formate + NAD+ <=> H+ + CO2 + NADH (R00519, EC 1.17.1.9). Catalysed by formate dehydrogenase: DEHA2A01408g, DEHA2G19360g.
Glycolate <=> Glyoxylate. Glycolate + NAD+ <=> Glyoxylate + NADH + H+ (R00717, EC 1.1.1.26). Catalysed by glyoxylate reductase: DEHA2C09724g, DEHA2C14916g.
L-Glutamate => L-Glutamine. ATP + L-Glutamate + Ammonia <=> ADP + Orthophosphate + L-Glutamine (R00253, EC 6.3.1.2). Catalysed by glutamine synthetase: DEHA2G19140g.
Acetate => Acetyl-CoA. ATP + Acetate + CoA <=> AMP + Diphosphate + Acetyl-CoA (R00235, EC 6.2.1.1). Catalysed by acetyl-CoA synthetase: DEHA2D12606g, DEHA2E05676g.
N-Formylderivatives => Formate. L-Formylkynurenine + H2O <=> Formate + L-Kynurenine (R01959, EC 3.5.1.9). Catalysed by kynurenine formamidase: DEHA2D04422g.

[Modules complete in this genome]
Glyoxylate cycle (M00012)
Glycine cleavage system (M00621)
